Pathway: Longevity regulating pathway - multiple species - Temnothorax longispinosus
KEGG pathway tln04213
Organism: Temnothorax longispinosus (Eukaryotes > Animals > Insects > Hymenoptera)
Genes are placed on KEGG's reference pathway by orthology. The organism may not use every step.
Only part of this genome's gene assignments is listed here.
Class: Organismal Systems > Aging

Interactions and regulation (reference wiring, genes placed by orthology):
- Key: -> activation, -| inhibition, => induced expression, =| repressed expression, --- binding, -+- dissociation, ..> indirect effect, -/- lost interaction, ... state change.
- Chico -> Pi3k92e/Pi3k21b
- Pi3k92e/Pi3k21b -> Phosphatidylinositol-3,4,5-trisphosphate
- Phosphatidylinositol-3,4,5-trisphosphate -> Akt
- Akt -> Adcy2 group (Adcy2, Ac3, Adcy8, Ac13e, 139815787 [ADCY5])
- Akt -| Foxo (phosphorylation)
- Akt -> Tor/Raptor/Pras40 (phosphorylation)
- Akt -> Ampkalpha/Alc (indirect effect)
- Adcy2 group -> 3',5'-Cyclic AMP
- 3',5'-Cyclic AMP -> Pka-c1/139821735 [PKA]
- Pka-c1/139821735 [PKA] -| Foxo (phosphorylation)
- Foxo => Sod2; 139809933 [katE]; Atg5
- Ampkalpha/Alc -| Tor/Raptor/Pras40
- Tor/Raptor/Pras40 -> 139821641 [RPS6KB] (phosphorylation)
- Ras85d -> Pi3k92e/Pi3k21b
- Akt -> Tor/Raptor (phosphorylation)
- Foxo => Sod2/139820756 [SOD1]; 139812737 [HSPA1_6_8] group (139812737 [HSPA1_6_8], 139812740 [HSPA1_6_8], 139812742 [HSPA1_6_8], 139817426 [CRYAB])
- Tor/Raptor -> 139821641 [RPS6KB] (phosphorylation)
- Tor/Raptor -| Thor
- Thor => Sod2/139820756 [SOD1]; 139812737 [HSPA1_6_8] group
- Sirt1 -> Foxo
- Ampkalpha/Alc -| Tor/Raptor
- Hdac1/139823891 [HDAC1_2] -| Sirt1 (indirect effect)
- Chico -> Pi3k92e
- Pi3k92e -> Phosphatidylinositol-3,4,5-trisphosphate
- 139821641 [RPS6KB] -| 139811276 [FOXA2]
- 139811276 [FOXA2] => Sod2; 139809933 [katE]
- Ras85d -> Acxd
- Acxd -> 3',5'-Cyclic AMP

Genes:
- Pi3k92e (139812458): phosphatidylinositol-4,5-bisphosphate 3-kinase catalytic subunit alpha/beta/delta [K00922; EC 2.7.1.153]
- Acxd (139813128): adenylate cyclase [K01768; EC 4.6.1.1]
- Pi3k21b (139816758): phosphoinositide-3-kinase regulatory subunit alpha/beta/delta [K02649]
- 139812737: heat shock 70 kDa protein cognate 4-like [K03283]
- 139812740: heat shock 70 kDa protein cognate 4-like [K03283]
- 139812742: heat shock 70 kDa protein cognate 4-like [K03283]
- 139823066: ATP-dependent Clp protease ATP-binding subunit ClpB [K03695]
- 139809933: catalase-like [K03781; EC 1.11.1.6]
- Pka-c1 (139816723): protein kinase A [K04345; EC 2.7.11.11]
- 139821735: protein kinase A [K04345; EC 2.7.11.11]
- Akt (139808806): RAC serine/threonine-protein kinase [K04456; EC 2.7.11.1]
- Sod2 (139809668): superoxide dismutase, Fe-Mn family [K04564; EC 1.15.1.1]
- 139820756: superoxide dismutase [Cu-Zn] isoform X1 [K04565; EC 1.15.1.1]
- 139821641: ribosomal protein S6 kinase beta-1 [K04688; EC 2.7.11.1]
- Hdac1 (139813318): histone deacetylase 1/2 [K06067; EC 3.5.1.98]
- 139823891: histone deacetylase 1/2 [K06067; EC 3.5.1.98]
- Ampkalpha (139810279): 5'-AMP-activated protein kinase, catalytic alpha subunit [K07198; EC 2.7.11.31]
- Alc (139810768): 5'-AMP-activated protein kinase, regulatory beta subunit [K07199]
- Tor (139809071): serine/threonine-protein kinase mTOR [K07203; EC 2.7.11.1]
- Raptor (139823376): regulatory associated protein of mTOR [K07204]
- Ras85d (139818002): GTPase KRas [K07827]
- 139811276: forkhead box protein A2, hepatocyte nuclear factor 3-beta [K08035]
- Adcy2 (139811556): adenylate cyclase 2 [K08042; EC 4.6.1.1]
- Ac3 (139812379): adenylate cyclase 3 [K08043; EC 4.6.1.1]
- 139815787: adenylate cyclase 5 [K08045; EC 4.6.1.1]
- Adcy8 (139821879): adenylate cyclase 8 [K08048; EC 4.6.1.1]
- Ac13e (139809891): adenylate cyclase 9 [K08049; EC 4.6.1.1]
- Atg5 (139819903): autophagy-related protein 5 [K08339]
- Foxo (139807858): forkhead box protein O3 [K09408]
- 139817426: protein lethal(2)essential for life isoform X1 [K09542]
- Sirt1 (139820453): NAD-dependent protein deacetylase sirtuin 1 [K11411; EC 2.3.1.286]
- Chico (139809709): insulin receptor substrate 1 [K16172]
- Pras40 (139823455): proline-rich AKT1 substrate 1 [K16184]
- Thor (139818725): eukaryotic translation initiation factor 4E binding protein 2 [K18644]
